Pathway: Glycerophospholipid metabolism - Pusillimonas sp. T7-7
KEGG pathway put00564
Organism: Pusillimonas sp. T7-7 (Prokaryotes > Bacteria > Betaproteobacteria > Pusillimonas)
Genes are placed on KEGG's reference pathway by orthology. The organism may not use every step.
Only part of this genome's gene assignments is listed here.
Class: Metabolism > Lipid metabolism

Phosphatidylcholine (PC) biosynthesis, PE => PC (module M00091, complete in this genome)
1) Phosphatidylethanolamine => Phosphatidyl-N-methylethanolamine. S-Adenosyl-L-methionine + Phosphatidylethanolamine <=> S-Adenosyl-L-homocysteine + Phosphatidyl-N-methylethanolamine (R02056, EC 2.1.1.17). Catalysed by phosphatidylethanolamine/phosphatidyl-N-methylethanolamine N-methyltransferase: PT7_0995.
2) Phosphatidyl-N-methylethanolamine => Phosphatidyl-N-dimethylethanolamine. S-Adenosyl-L-methionine + Phosphatidyl-N-methylethanolamine <=> S-Adenosyl-L-homocysteine + Phosphatidyl-N-dimethylethanolamine (R03424, EC 2.1.1.71). Catalysed by phosphatidylethanolamine/phosphatidyl-N-methylethanolamine N-methyltransferase: PT7_0995.
3) Phosphatidyl-N-dimethylethanolamine => Phosphatidylcholine. S-Adenosyl-L-methionine + Phosphatidyl-N-dimethylethanolamine <=> S-Adenosyl-L-homocysteine + Phosphatidylcholine (R01320, EC 2.1.1.71). Catalysed by phosphatidylethanolamine/phosphatidyl-N-methylethanolamine N-methyltransferase: PT7_0995.

Phosphatidylethanolamine (PE) biosynthesis, PA => PS => PE (module M00093, complete in this genome)
1) Phosphatidate => CDP-diacylglycerol. CTP + Phosphatidate <=> Diphosphate + CDP-diacylglycerol (R01799, EC 2.7.7.41). Catalysed by phosphatidate cytidylyltransferase: PT7_1031.
2) CDP-diacylglycerol => Phosphatidylserine. CDP-diacylglycerol + L-Serine <=> CMP + Phosphatidylserine (R01800, EC 2.7.8.8). Catalysed by CDP-diacylglycerol---serine O-phosphatidyltransferase: PT7_1890.
3) Phosphatidylserine => Phosphatidylethanolamine. Phosphatidylserine <=> Phosphatidylethanolamine + CO2 (R02055, EC 4.1.1.65). Catalysed by phosphatidylserine decarboxylase: PT7_1891.

Further reactions
  1,2-Diacyl-sn-glycerol => Phosphatidate. ATP + 1,2-Diacyl-sn-glycerol <=> ADP + Phosphatidate (R02240, EC 2.7.1.107). Catalysed by diacylglycerol kinase (ATP): PT7_3638.
  sn-Glycero-3-phosphocholine => sn-Glycerol 3-phosphate + Choline. sn-Glycero-3-phosphocholine + H2O <=> Choline + sn-Glycerol 3-phosphate (R01030, EC 3.1.4.46). Catalysed by glycerophosphoryl diester phosphodiesterase: PT7_0983.
  sn-Glycerol 3-phosphate <=> Glycerone phosphate. sn-Glycerol 3-phosphate + NAD+ <=> Glycerone phosphate + NADH + H+ (R00842, EC 1.1.1.94). Catalysed by glycerol-3-phosphate dehydrogenase (NAD(P)+): PT7_3322.
  sn-Glycerol 3-phosphate <=> Glycerone phosphate. sn-Glycerol 3-phosphate + NADP+ <=> Glycerone phosphate + NADPH + H+ (R00844, EC 1.1.1.94). Catalysed by glycerol-3-phosphate dehydrogenase (NAD(P)+): PT7_3322.
  sn-Glycerol 3-phosphate <=> Glycerone phosphate. sn-Glycerol 3-phosphate + FAD <=> Glycerone phosphate + FADH2 (R00848, EC 1.1.5.3). Catalysed by glycerol-3-phosphate dehydrogenase: PT7_0554.
  sn-Glycerol 3-phosphate => 1-Acyl-sn-glycerol 3-phosphate. Acyl phosphate + sn-Glycerol 3-phosphate <=> 1-Acyl-sn-glycerol 3-phosphate + Orthophosphate (R12241, EC 2.3.1.275). Catalysed by acyl phosphate:glycerol-3-phosphate acyltransferase: PT7_0968.
  sn-Glycero-3-phosphoethanolamine => Ethanolamine + sn-Glycerol 3-phosphate. sn-Glycero-3-phosphoethanolamine + H2O <=> Ethanolamine + sn-Glycerol 3-phosphate (R01470, EC 3.1.4.46). Catalysed by glycerophosphoryl diester phosphodiesterase: PT7_0983.
  CDP-diacylglycerol => Phosphatidylglycerophosphate. CDP-diacylglycerol + sn-Glycerol 3-phosphate <=> CMP + Phosphatidylglycerophosphate (R01801, EC 2.7.8.5). Catalysed by CDP-diacylglycerol---glycerol-3-phosphate 3-phosphatidyltransferase: PT7_1451.
  Phosphatidylglycerophosphate => Phosphatidylglycerol. Phosphatidylglycerophosphate + H2O <=> Phosphatidylglycerol + Orthophosphate (R02029, EC 3.1.3.27). Catalysed by phosphatidylglycerophosphatase A: PT7_3635.
  Phosphatidylglycerol => Cardiolipin. Phosphatidylglycerol + Phosphatidylethanolamine <=> Cardiolipin + Ethanolamine (R11062, EC 2.7.8.-). Catalysed by cardiolipin synthase C: PT7_1974.

Modules complete in this genome
  Phosphatidylcholine (PC) biosynthesis, PE => PC (M00091)
  Phosphatidylethanolamine (PE) biosynthesis, PA => PS => PE (M00093)
